Organism: Yersinia enterocolitica sub enterocolitica 8081, genome GCF_000009345.1 (Gammaproteobacteria); 7 of 12 orthologous groups of one pathway present.

- ribA, GTP cyclohydrolase II (COG0807; EC 3.5.4.25): YE_RS09870 (WP_005169929.1, 196 aa)
  GTP + 4 H2O = 2,5-diamino-6-hydroxy-4-(5-phosphoribosylamino)-pyrimidine + formate + 2 phosphate + 3 H(+)
- RibD1, Diaminohydroxyphosphoribosylaminopyrimidine deaminase (COG0117; EC 3.5.4.26): YE_RS15845 (WP_005167588.1, 369 aa)
  2,5-diamino-6-hydroxy-4-(5-phosphoribosylamino)-pyrimidine + H2O + H(+) = 5-amino-6-(5-phospho-D-ribosylamino)uracil + NH4(+)
- RibD2, 5-amino-6-(5-phosphoribosylamino)uracil reductase (COG1985; EC 1.1.1.193): YE_RS15845 (WP_005167588.1, 369 aa)
  5-amino-6-(5-phospho-D-ribitylamino)uracil + NADP(+) = 5-amino-6-(5-phospho-D-ribosylamino)uracil + NADPH + H(+)
- RibB, 3,4-dihydroxy-2-butanone 4-phosphate synthase (COG0108; EC 4.1.99.12): YE_RS18410 (WP_011817217.1, 217 aa)
  D-ribulose 5-phosphate = (2S)-2-hydroxy-3-oxobutyl phosphate + formate + H(+)
- RibE, 6,7-dimethyl-8-ribityllumazine synthase (COG0054; EC 2.5.1.78): YE_RS15840 (WP_005166502.1, 156 aa)
  (2S)-2-hydroxy-3-oxobutyl phosphate + 5-amino-6-(D-ribitylamino)uracil = 6,7-dimethyl-8-(1-D-ribityl)lumazine + phosphate + 2 H2O + H(+)
- RibC, Riboflavin synthase (COG0307; EC 2.5.1.9): YE_RS10825 (WP_005169439.1, 216 aa)
  2 6,7-dimethyl-8-(1-D-ribityl)lumazine + H(+) = 5-amino-6-(D-ribitylamino)uracil + riboflavin
- RibF1, FAD synthase (COG0196; EC 2.7.7.2): YE_RS03140 (WP_005166981.1, 312 aa)
  FMN + ATP + H(+) = FAD + diphosphate
Not found in this genome: gch3 (COG2429), ArfB (COG1402), RibCA (COG1731), RifK (COG1339), RibL (COG0615)

Pathway or system: Riboflavin/FAD biosynthesis.
